A KEGG organism pathway
Organism: Kwoniella shandongensis (Eukaryotes > Fungi > Basidiomycetes > Tremellomycetes)
Genes are placed on KEGG's reference pathway by orthology. The organism may not use every step.
Only part of this genome's gene assignments is listed here.

Genes
  CI109_101663 (43586514): ubiquitin-large subunit ribosomal protein L40e [K02927]
  CI109_102942 (43585431): ubiquitin-small subunit ribosomal protein S27Ae [K02977]
  CI109_105213 (43587355): S-phase kinase-associated protein 1 [K03094]
  CI109_101889 (43592052): ubiquitin-activating enzyme E1 [K03178; EC 6.2.1.45]
  CI109_103220 (43585711): cullin 1 [K03347]
  CI109_103510 (43589885): anaphase-promoting complex subunit 1 [K03348]
  CI109_105434 (43587455): anaphase-promoting complex subunit 2 [K03349]
  CI109_101684 (43586493): anaphase-promoting complex subunit 3 [K03350]
  CI109_103358 (43589736): anaphase-promoting complex subunit 6 [K03353]
  CI109_102519 (43591157): anaphase-promoting complex subunit 8 [K03355]
  CI109_105638 (43587654): anaphase-promoting complex subunit 10 [K03357]
  CI109_107270 (43587852): anaphase-promoting complex subunit 11 [K03358]
  CI109_105182 (43587323): F-box and WD-40 domain protein CDC4 [K03361]
  CI109_107386 (43589983): F-box and WD-40 domain protein CDC4 [K03361]
  CI109_103948 (43590890): cell division cycle 20, cofactor of APC complex [K03363]
  CI109_104312 (43589590): cell division cycle 20-like protein 1, cofactor of APC complex [K03364]
  CI109_104342 (43589560): cullin 3 [K03869]
  CI109_101801 (43586378): elongin-C [K03872]
  CI109_105749 (43588387): ubiquitin-conjugating enzyme E2 J2 [K04554; EC 2.3.2.23]
  CI109_103569 (43589827): ubiquitin-conjugating enzyme E2 G2 [K04555; EC 2.3.2.23]
  CI109_102566 (43591109): ubiquitin-conjugating enzyme (huntingtin interacting protein 2) [K04649; EC 2.3.2.23]
  CI109_105596 (43587613): ubiquitin-conjugating enzyme E2 D [K06689; EC 2.3.2.23]
  CI109_106808 (43586236): ubiquitin B/C [K08770]
  CI109_105730 (43588368): F-box and WD-40 domain protein MET30 [K10259]
  CI109_105007 (43589693): ubiquitin-conjugating enzyme E2 A [K10573; EC 2.3.2.23]
  CI109_106355 (43591231): ubiquitin-conjugating enzyme E2 G1 [K10575; EC 2.3.2.23]
  CI109_105986 (43589264): ubiquitin-conjugating enzyme E2 H [K10576; EC 2.3.2.23]
  CI109_104113 (43588274): ubiquitin-conjugating enzyme E2 I [K10577]
  CI109_106011 (43589238): ubiquitin-conjugating enzyme E2 M [K10579; EC 2.3.2.34]
  CI109_103471 (43589923): ubiquitin-conjugating enzyme E2 N [K10580; EC 2.3.2.23]
  CI109_103066 (43585558): ubiquitin-conjugating enzyme E2 S [K10583; EC 2.3.2.23]
  CI109_106039 (43589209): ubiquitin-protein ligase E3 C [K10589; EC 2.3.2.26]
  CI109_103022 (43585510): E3 ubiquitin-protein ligase TRIP12 [K10590; EC 2.3.2.26]
  CI109_100777 (43590341): E3 ubiquitin-protein ligase NEDD4 [K10591; EC 2.3.2.26]
  CI109_105943 (43589307): peptidyl-prolyl cis-trans isomerase-like 2 [K10598; EC 5.2.1.8]
  CI109_102289 (43588855): pre-mRNA-processing factor 19 [K10599; EC 2.3.2.27]
  CI109_101286 (43590633): E3 ubiquitin-protein ligase synoviolin [K10601; EC 2.3.2.27]
  CI109_104362 (43589538): cullin 4 [K10609]
  CI109_103247 (43591372): ubiquitin-like 1-activating enzyme E1 A [K10684; EC 6.2.1.45]
  CI109_105860 (43590997): ubiquitin-like 1-activating enzyme E1 B [K10685; EC 6.2.1.45]
  CI109_105319 (43590299): NEDD8-activating enzyme E1 [K10686; EC 6.2.1.64]
  CI109_103441 (43589818): ubiquitin-conjugating enzyme E2 W [K10688; EC 2.3.2.23, 2.3.2.25]

Name of this pathway: Ubiquitin mediated proteolysis - Kwoniella shandongensis
KEGG pathway ksn04120
Class: Genetic Information Processing > Folding, sorting and degradation
